Organism: Gallus gallus

Inferred computationally, by protein orthology, from the curated human pathway; names of forms and residue numbers follow that pathway's proteins.

Steps, following the curated links (steps without a link are placed after those that make their inputs):

(1) Thrombin-mediated activation of Proteinase-activated receptors
Equation: PAR3, 4 [plasma membrane] => Thrombin-activated PARs [plasma membrane] + PAR N-teminal fragments [extracellular region]
Catalysed by: activated thrombin (factor IIa) [extracellular region], serine-type endopeptidase activity (EC 3.4.21.-)
Where:
  PAR3, 4 = any of F2RL2(22-374), LOC416197(18-385)
  Thrombin-activated PARs = any of F2RL2, LOC416197(48-385)
  PAR N-teminal fragments = any of F2RL2(22-38), LOC416197(18-47)
  activated thrombin (factor IIa) = complex of 6 Ca2+, F2(364-622), F2(315-363)
References, PMID: 1672265, 9618465, 9087410
Leads to: step 7, step 2

(2) Thrombin-activated PARs binds G-protein Gq
Equation: Thrombin-activated PARs + Heterotrimeric G-protein Gq/11 (inactive) => Thrombin-activated PARs:Gq (inactive)
Takes place in: plasma membrane
Where:
  Heterotrimeric G-protein Gq/11 (inactive) = complex of G-protein beta-gamma complex, G-protein alpha (q/11):GDP
  G-protein beta-gamma complex = complex of G-protein gamma subunit, GNB
  G-protein gamma subunit = any of GNG2 (RCJMB04_22c19), GNG5, GNG7, GNGT2, GNG10, GNG11, GNG12
  GNB = any of GNB1, GNB3, GNB4, GNB5
  G-protein alpha (q/11):GDP = complex of GDP, G-protein alpha (q/11/14/15)
  G-protein alpha (q/11/14/15) = any of GNA11, GNA14, GNAQ (RCJMB04_23b22)
  Thrombin-activated PARs:Gq (inactive) = complex of Thrombin-activated PARs, Heterotrimeric G-protein Gq/11 (inactive)
References, PMID: 9296496, 8982657
Leads to: step 3

(3) Gq activation by PAR
Equation: Thrombin-activated PARs:Gq (inactive) [plasma membrane] + GTP [cytosol] => Thrombin-activated PAR:Gq (active) [plasma membrane] + GDP [cytosol]
Catalysed by: Thrombin-activated PARs [plasma membrane], G protein-coupled receptor activity
Where:
  Thrombin-activated PAR:Gq (active) = complex of Thrombin-activated PARs, G protein-GTP
  G protein-GTP = complex of G protein alpha:GTP complex, G-protein beta-gamma complex
  G protein alpha:GTP complex = complex of GTP, G-protein alpha (q/11/14/15)
References, PMID: 16102047
Leads to: step 4

(4) Thrombin-activated PARs:Gq (active) dissociate
Equation: Thrombin-activated PAR:Gq (active) => Thrombin-activated PARs + G protein alpha:GTP complex + G-protein beta-gamma complex
Takes place in: plasma membrane
References, PMID: 18577758, 8736705
Leads on, in another pathway, to: Gbeta:gamma recruits PI3K gamma; GRK2 sequesters activated Gq; G alpha (q) auto-inactivates by hydrolysing GTP to GDP; G alpha (q) binds to Trio family RhoGEFs; G beta-gamma complex and PIP3 recruit BTK to membrane; G alpha (q) inhibits PI3K alpha; PAK1:ARHGEF6 complex binds G-protein beta-gamma complex; Gbeta:gamma activation of PLC beta

(5) G12/13 activation by PAR
Equation: Thrombin activated PAR:G12/13 (inactive) [plasma membrane] + GTP [cytosol] => Thrombin activated PAR:G12/13 (active) [plasma membrane] + GDP [cytosol]
Catalysed by: Thrombin-activated PARs [plasma membrane], G protein-coupled receptor activity
Where:
  Thrombin activated PAR:G12/13 (inactive) = complex of Thrombin-activated PARs, G-protein G12/G13 (inactive)
  G-protein G12/G13 (inactive) = any of Heterotrimeric G-protein G12 (inactive), Heterotrimeric G-protein G13 (inactive)
  Heterotrimeric G-protein G12 (inactive) = complex of G-protein beta-gamma complex, G-protein alpha (12):GDP
  G-protein alpha (12):GDP = complex of GDP, GNA12
  Heterotrimeric G-protein G13 (inactive) = complex of G-protein alpha (13):GDP, G-protein beta-gamma complex
  G-protein alpha (13):GDP = complex of GNA13, GDP
  Thrombin activated PAR:G12/13 (active) = complex of Thrombin-activated PARs, G-protein G12/G13 (active)
  G-protein G12/G13 (active) = any of Heterotrimeric G-protein G12 (active), Heterotrimeric G-protein G13 (active)
  Heterotrimeric G-protein G12 (active) = complex of G-protein alpha (12):GTP, G-protein beta-gamma complex
  G-protein alpha (12):GTP = complex of GTP, GNA12
  Heterotrimeric G-protein G13 (active) = complex of G-protein alpha (13):GTP, G-protein beta-gamma complex
  G-protein alpha (13):GTP = complex of GNA13, GTP
References, PMID: 19212140, 8290554, 16102047, 14528298
Leads to: step 6

(6) Thrombin-activated PARs:G12/13 (active) dissociate
Equation: Thrombin activated PAR:G12/13 (active) => Thrombin-activated PARs + 2 G-protein beta-gamma complex + G-protein alpha (12/13):GTP
Takes place in: plasma membrane
Where:
  G-protein alpha (12/13):GTP = any of G-protein alpha (12):GTP, G-protein alpha (13):GTP
References, PMID: 18577758, 8736705
Leads on, in another pathway, to: Gbeta:gamma recruits PI3K gamma; LARG activation by G alpha 12/13; G alpha (13) activates Rho guanine nucleotide exchange factor 1 (p115-RhoGEF); G alpha (12/13) auto-inactivates by hydrolysing GTP to GDP; G beta-gamma complex and PIP3 recruit BTK to membrane; PAK1:ARHGEF6 complex binds G-protein beta-gamma complex; Gbeta:gamma activation of PLC beta

(7) F2R binds ARRB1
Equation: LOC107051449 [cytosol] + F2RL1(42-425) [plasma membrane] => F2R:ARRB1 [plasma membrane]
Where:
  F2R:ARRB1 = complex of LOC107051449, F2RL1(42-425)
References, PMID: 16580177, 17305471
Leads to: step 8

(8) F2R:ARRB1 binds MAPKs, SRC-1
Equation: MAPK3 [cytosol] + F2R:ARRB1 [plasma membrane] + SRC-2 [cytosol] => F2R:ARRB1:MAPKs:SRC-1 [plasma membrane]
Where:
  F2R:ARRB1:MAPKs:SRC-1 = complex of MAPK3, F2R:ARRB1, SRC-2
References, PMID: 16580177, 17305471, 9924018
Leads to: step 9

(9) SRC-1 is activated (in F2R:ARRB1:MAPKs:SRC-1)
Equation: F2R:ARRB1:MAPKs:SRC-1 => F2R:ARRB1:MAPKs:SRC-1
Takes place in: plasma membrane
References, PMID: 16580177, 9924018
Leads to: step 10

(10) Activated SRC-1 activates MAPKs (in F2R:ARRB1:MAPKs:active SRC-1)
Equation: F2R:ARRB1:MAPKs:SRC-1 => F2R:ARRB1:active MAPKs:active SRC-1
Takes place in: plasma membrane
Catalysed by: F2R:ARRB1:MAPKs:SRC-1, protein tyrosine kinase activity (active unit: SRC-2) (EC 2.7.10.2)
Where:
  F2R:ARRB1:active MAPKs:active SRC-1 = complex of F2R:ARRB1, phospho-MAPK3, SRC-2
  phospho-MAPK3: with O-phospho-L-threonine at 185, O4'-phospho-L-tyrosine at 187
References, PMID: 16580177, 9228083

(11) Activated thrombin (factor IIa) cleaves F2R (PAR1), activating it
Equation: F2RL1(22-425) [plasma membrane] => F2RL1(27-41) [extracellular region] + F2RL1(42-425) [plasma membrane]
Catalysed by: activated thrombin (factor IIa) [extracellular region], serine-type endopeptidase activity (EC 3.4.21.-)
References, PMID: 1672265

(12) pro-F2R binds vorapaxar
Equation: F2RL1(22-425) [plasma membrane] + vorapaxar [extracellular region] => pro-F2R:vorapaxar [plasma membrane]
Where:
  vorapaxar = vorapaxar [Guide to Pharmacology:4047]
  pro-F2R:vorapaxar = complex of F2RL1(22-425), vorapaxar
References, PMID: 19715408, 20670195, 32639031

(13) SRC-1 bound to ARRB2 is not activated
Equation: F2R:ARRB2:MAPKs:SRC-1 => F2R:ARRB2:MAPKs:SRC-1
Takes place in: plasma membrane
Where:
  F2R:ARRB2:MAPKs:SRC-1 = complex of MAPK3, F2R:ARRB2, SRC-2
  F2R:ARRB2 = complex of Ghost homologue of ARRB2, F2RL1(42-425)
References, PMID: 16580177

Participating genes (23): F2, F2RL1, F2RL2, GNA11, GNA12, GNA13, GNA14, GNB1, GNB3, GNB4, GNB5, GNG10, GNG11, GNG12, GNG5, GNG7, GNGT2, LOC107051449, LOC416197, MAPK3, RCJMB04_22c19, RCJMB04_23b22, SRC

Name of the pathway: Thrombin signalling through proteinase activated receptors (PARs)
Reactome R-GGA-456926

Part of: Platelet activation, signaling and aggregation

References, PMID: 11001069, 16102047, 8982657